One subsystem of EMBL GEMs Brevibacillus panacihumi W25, a genome-scale metabolic model of Brevibacillus panacihumi W25: 3 reactions and 3 genes.
The model file names no subsystems; reactions are grouped by the subsystem or pathway that their identifiers have in BiGG, VMH, KEGG or MetaCyc, so a group may be only a fragment of its pathway.

1. Deoxyadenosine kinase, EC 2.7.1.76
   ATP + Deoxyadenosine → ADP + DAMP + H+  (cytosol)
   Genes: WP_023554713.1

2. Deoxyguanosine kinase, EC 2.7.1.113, 2.7.1.145, 2.7.1.74
   ATP + Deoxyguanosine → ADP + DGMP + H+  (cytosol)
   Genes: WP_023554714.1

3. Nucleoside diphosphate kinase  ATPIDP, EC 2.7.4.6
   ATP + IDP → ADP + ITP  (cytosol)
   Genes: WP_023554426.1

Genes: WP_023554713.1, WP_023554714.1, WP_023554426.1

Subsystem: Purine metabolism